Gut microbiome atlas model msp_0796: Folate biosynthesis
Organism: unclassified Clostridiales 4 (metagenomic species pangenome msp_0796)
5 reactions.
The model file names no subsystems; reactions are grouped by the subsystem or pathway that their identifiers have in BiGG, VMH, KEGG or MetaCyc, so a group may be only a fragment of its pathway.

reaction | equation | compartment | EC | gene rule | PMID
Tetrahydrofolate:L-glutamate gamma-ligase (ADP-forming) | ATP + L-Glutamate + Tetrahydrofolate => ADP + Phosphate + H+ + THF-L-glutamate | cytosol | 6.3.2.17 | - | -
4-amino-4-deoxychorismate pyruvate-lyase | ADC => Pyruvate + H+ + ABEE | cytosol | 4.1.3.38 | - | -
2-Amino-4-hydroxy-6-hydroxymethyl-7,8-dihydropteridine:4- | ABEE + 6-hydroxymethyl dihydropterin => H2O + Dihydropteroate | cytosol | 2.5.1.15 | - | -
7,8-dihydropteroate:L-glutamate ligase (ADP-forming) | ATP + L-Glutamate + Dihydropteroate => ADP + Phosphate + H+ + Dihydrofolate | cytosol | 6.3.2.12, 6.3.2.17 | - | -
2-Amino-4-hydroxy-6-hydroxymethyl-7,8-dihydropteridine- | ABEE + 2-Amino-4-hydroxy-6-hydroxymethyl-7-8-dihydropteridinediphosphate => PPi + Dihydropteroate | cytosol | 2.5.1.15 | - | -